Other glycan degradation - Neobacillus mesonae
KEGG pathway nmk00511
Organism: Neobacillus mesonae (Prokaryotes > Bacteria > Bacilli > Neobacillus)
The steps and any description are KEGG's general ones. This genome's genes are matched to them by orthology.
Class: Metabolism > Glycan biosynthesis and metabolism

[Genes]
CHR53_25525: hypothetical protein [K01190; EC 3.2.1.23]
CHR53_03700: beta-galactosidase subunit alpha [K12111; EC 3.2.1.23]
CHR53_25440: beta-N-acetylhexosaminidase [K12373; EC 3.2.1.52]
CHR53_23370: hypothetical protein [K12373; EC 3.2.1.52]
CHR53_25435: alpha-mannosidase [K01191; EC 3.2.1.24]
CHR53_25455: alpha-mannosidase [K01191; EC 3.2.1.24]
CHR53_23550: hypothetical protein [K23989; EC 3.2.1.96]
CHR53_23560: hypothetical protein [K23989; EC 3.2.1.96]
CHR53_28075: hypothetical protein [K23989; EC 3.2.1.96]
CHR53_23985: hypothetical protein [K13714; EC 3.5.1.28, 3.2.1.96]
CHR53_22205: hypothetical protein [K01206; EC 3.2.1.51]
CHR53_26020: hypothetical protein [K01206; EC 3.2.1.51]
CHR53_26070: alpha-L-fucosidase [K01206; EC 3.2.1.51]
CHR53_22200: fucosidase [K15923; EC 3.2.1.51]
